EMBL GEMs Streptomyces bingchenggensis BCW 1: Citric Acid Cycle
Organism: Streptomyces bingchenggensis BCW 1
12 reactions and 21 genes.
The model file names no subsystems; reactions are grouped by the subsystem or pathway that their identifiers have in BiGG, VMH, KEGG or MetaCyc, so a group may be only a fragment of its pathway.

1. Oxoglutarate dehydrogenase (dihydrolipoamide S-succinyltransferase), EC 2.3.1.61
   Coenzyme A + S Succinyldihydrolipoamide => Succinyl-CoA + Dihydrolipoamide  (cytosol)
   Genes: WP_014180359.1 or WP_043490874.1

2. Succinyl-CoA synthetase (ADP-forming), EC 6.2.1.5
   ATP + Coenzyme A + Succinate <=> ADP + Phosphate + Succinyl-CoA  (cytosol)
   Genes: WP_014177349.1 and WP_014177350.1

3. Fumarate reductase
   Fumarate + Menaquinol 8 => Menaquinone 8 + Succinate  (cytosol)
   Genes: (WP_014176731.1 and WP_014177299.1 and WP_014177300.1 and WP_043487051.1) or (WP_014176732.1 and WP_014177299.1 and WP_014177300.1 and WP_043487051.1) or (WP_014177299.1 and WP_014177300.1 and WP_014177301.1 and WP_043487051.1)

4. Fumarate reductase, EC 1.3.99.1
   2-Demethylmenaquinol 8 + Fumarate => 2-Demethylmenaquinone 8 + Succinate  (cytosol)
   Genes: (WP_014176731.1 and WP_014177299.1 and WP_014177300.1 and WP_043487051.1) or (WP_014176732.1 and WP_014177299.1 and WP_014177300.1 and WP_043487051.1) or (WP_014177299.1 and WP_014177300.1 and WP_014177301.1 and WP_043487051.1)

5. Fumarase, EC 4.2.1.2
   Fumarate + H2O <=> L-Malate  (cytosol)
   Genes: WP_014176758.1 or WP_014176762.1 or WP_078610841.1

6. Malate dehydrogenase, EC 1.1.1.37
   L-Malate + Nicotinamide adenine dinucleotide <=> H+ + Nicotinamide adenine dinucleotide - reduced + Oxaloacetate  (cytosol)
   Genes: WP_014177339.1

7. Citrate synthase, EC 2.3.3.3
   Acetyl-CoA + H2O + Oxaloacetate => Citrate + Coenzyme A + H+  (cytosol)
   Genes: WP_014177457.1 or WP_014179573.1

8. Aconitase, EC 4.2.1.3
   Citrate <=> Isocitrate  (cytosol)
   Genes: WP_014175787.1

9. Isocitrate dehydrogenase (NADP), EC 1.1.1.42
   Isocitrate + Nicotinamide adenine dinucleotide phosphate <=> 2-Oxoglutarate + CO2 + Nicotinamide adenine dinucleotide phosphate - reduced  (cytosol)
   Genes: WP_014175089.1

10. 2 oxoglutarate decarboxylase, EC 4.1.1.71
   2-Oxoglutarate + H+ => CO2 + Succinic semialdehyde  (cytosol)
   Genes: WP_014176478.1

11. Citrate lyase, EC 4.1.3.6
   Citrate => Acetate + Oxaloacetate  (cytosol)
   Genes: WP_014173356.1

12. Succinate dehydrogenase, EC 1.3.5.1
   Flavin adenine dinucleotide reduced + Fumarate => Flavin adenine dinucleotide oxidized + Succinate  (cytosol)
   Genes: WP_078610893.1 or (WP_014176731.1 and WP_014177299.1 and WP_014177300.1 and WP_043487051.1) or (WP_014176732.1 and WP_014177299.1 and WP_014177300.1 and WP_043487051.1) or (WP_014177299.1 and WP_014177300.1 and WP_014177301.1 and WP_043487051.1)